One subsystem of EMBL GEMs Smaragdicoccus niigatensis DSM 44881 NBRC 103563, a genome-scale metabolic model of Smaragdicoccus niigatensis DSM 44881 NBRC 103563: 7 reactions and 4 genes.
The model file names no subsystems; reactions are grouped by the subsystem or pathway that their identifiers have in BiGG, VMH, KEGG or MetaCyc, so a group may be only a fragment of its pathway.

1. D-alanine-D-alanine dipeptidase, EC 3.4.13.22
   D-Alanyl-D-alanine + H2O -> 2 D-Alanine  (cytosol)
   Genes: WP_081629023.1

2. Murein D,D-endopeptidase (murein5px4p) (periplasm)
   H2O + Two disacharide linked murein units, pentapeptide crosslinked tetrapeptide (A2pm->D-ala) (middle of chain) -> Two linked disacharide pentapeptide and tetrapeptide murein units (uncrosslinked, middle of chain)  (periplasm)
   Genes: WP_018160514.1 or WP_018163087.1

3. Murein D,D-endopeptidase (murein4px4px4p) (periplasm)
   H2O + Three disacharide linked murein units (tetrapeptide crosslinked tetrapeptide (A2pm->D-ala) & tetrapeptide corsslinked tetrapeptide (A2pm->D-ala)) (middle of chain) -> Three disacharide linked murein units (tetrapeptide crosslinked tetrapeptide (A2pm->D-ala), one uncrosslinked tetrapaptide) (middle of chain)  (periplasm)
   Genes: WP_018160514.1 or WP_018163087.1

4. Murein lytic transglycosylase (murein4px4p4p) (periplasm)
   Three disacharide linked murein units (tetrapeptide crosslinked tetrapeptide (A2pm->D-ala), one uncrosslinked tetrapaptide) (middle of chain) -> N-Acetyl-D-glucosamine(anhydrous)N-Acetylmuramyl-tetrapeptide + Two disacharide linked murein units, tetrapeptide corsslinked tetrapeptide (A2pm->D-ala) (middle of chain)  (periplasm)
   Genes: WP_018162881.1

5. N-Acetyl-D-glucosamine(anhydrous)N-Acetylmuramyl-tetrapeptide amidase (periplasm)
   N-Acetyl-D-glucosamine(anhydrous)N-Acetylmuramyl-tetrapeptide + H2O -> L-alanine-D-glutamate-meso-2,6-diaminoheptanedioate-D-alanine + N-Acetyl-D-glucosamine(anhydrous)N-Acetylmuramic acid  (periplasm)

6. Murein D,D-endopeptidase (murein4px4p) (periplasm)
   H2O + Two disacharide linked murein units, tetrapeptide corsslinked tetrapeptide (A2pm->D-ala) (middle of chain) -> Two linked disacharide tetrapeptide murein units (uncrosslinked, middle of chain)  (periplasm)
   Genes: WP_018160514.1 or WP_018163087.1

7. Murein lytic transglycosylase (murein4p4p) (periplasm)
   Two linked disacharide tetrapeptide murein units (uncrosslinked, middle of chain) -> 2 N-Acetyl-D-glucosamine(anhydrous)N-Acetylmuramyl-tetrapeptide  (periplasm)
   Genes: WP_018162881.1

Subsystem: Murein Recycling